MapMan bin: Cell wall organisation > pectin > homogalacturonan > biosynthesis > GAUT1:GAUT7 galacturonosyltransferase heterodimer
Species: Lonicera japonica
Database: MapMan bin assignment (PLAZA 5.0)
Identifier: 21.3.1.1.1
Parent bin: Cell wall organisation > pectin > homogalacturonan > biosynthesis
Child terms with annotated genes: Cell wall organisation > pectin > homogalacturonan > biosynthesis > GAUT1:GAUT7 galacturonosyltransferase heterodimer > component GAUT1 (2); Cell wall organisation > pectin > homogalacturonan > biosynthesis > GAUT1:GAUT7 galacturonosyltransferase heterodimer > component GAUT7 (1)

Cell wall organisation > pectin > homogalacturonan > biosynthesis > GAUT1:GAUT7 galacturonosyltransferase heterodimer > component GAUT1 (2):
Lj7C524T8 Lj9A574G30

Cell wall organisation > pectin > homogalacturonan > biosynthesis > GAUT1:GAUT7 galacturonosyltransferase heterodimer > component GAUT7 (1):
Lj2A52T89
